Fatty acid elongation in Schaalia turicensis
Subsystem of 131111.13 (emmamglass/PATHGENN), a genome-scale metabolic model of Schaalia turicensis. It holds 7 reactions and 1 gene.
The model file names no subsystems; reactions are grouped by the subsystem or pathway that their identifiers have in BiGG, VMH, KEGG or MetaCyc, so a group may be only a fragment of its pathway.
Identifiers like dex:HWD60_13890 are KEGG genes, often of other species, which seem to stand in for this genome's matching genes.

- (S)-Hydroxyoctanoyl-CoA <-> H2O + (2E)-Octenoyl-CoA in the cytosol. Enoyl-Coa Hydratase (C8:0) (EC 4.2.1.17, 4.2.1.74), encoded by dex:HWD60_13890.
- (S)-Hydroxyhexanoyl-CoA <-> H2O + (2E)-Hexenoyl-CoA in the cytosol. Enoyl-Coa Hydratase (C6:0) (EC 4.2.1.-, 4.2.1.17, 4.2.1.74), encoded by dex:HWD60_13890.
- (S)-3-Hydroxytetradecanoyl-CoA <-> H2O + (2E)-Tetradecenoyl-CoA in the cytosol. Enoyl-Coa Hydratase (C14:0) (EC 4.2.1.17, 4.2.1.74), encoded by dex:HWD60_13890.
- (S)-3-Hydroxydodecanoyl-CoA <-> H2O + (2E)-Dodecenoyl-CoA in the cytosol. Enoyl-Coa Hydratase (C12:0) (EC 4.2.1.17, 4.2.1.74), encoded by dex:HWD60_13890.
- (S)-Hydroxydecanoyl-CoA <-> H2O + (2E)-Decenoyl-CoA in the cytosol. Enoyl-Coa Hydratase (C10:0) (EC 4.2.1.17, 4.2.1.74), encoded by dex:HWD60_13890.
- (S)-3-Hydroxyacyl-CoA <-> trans-2-Enoyl-CoA + H2O in the cytosol. (3S)-3-Hydroxyacyl-CoA hydro-lyase (EC 4.2.1.-, 4.2.1.134, 4.2.1.17), encoded by dex:HWD60_13890.
- (S)-3-Hydroxyhexadecanoyl-CoA <-> H2O + (2E)-Hexadecenoyl-CoA in the cytosol. Enoyl-Coa Hydratase (C16:0) (EC 4.2.1.17, 4.2.1.74), encoded by dex:HWD60_13890.